(S)-3-hydroxy-3-methylglutaryl-CoA degradation in Parastagonospora nodorum SN15

Class: Metabolic intermediate metabolism. Proteins placed by automatic annotation (unreviewed entries).

Sub-pathway: acetoacetate from (S)-3-hydroxy-3-methylglutaryl-CoA
Step 1 of 1: hydroxymethylglutaryl-CoA lyase (EC 4.1.3.4). Genes: JI435_074880 (A0A7U2EWQ0)
  (3S)-3-hydroxy-3-methylglutaryl-CoA = acetoacetate + acetyl-CoA [RHEA:24404]
